EMBL GEMs Rhodovibrio salinarum DSM 9154: Transport, Inner Membrane
Organism: Rhodovibrio salinarum DSM 9154
121 reactions and 86 genes.
The model file names no subsystems; reactions are grouped by the subsystem or pathway that their identifiers have in BiGG, VMH, KEGG or MetaCyc, so a group may be only a fragment of its pathway.

1. 2-Acyl-sn-glycero-3-phosphoethanolamine (n-C12:0) transporter via facilitated diffusion (periplasm)
   2-Acyl-sn-glycero-3-phosphoethanolamine (n-C12:0) [periplasm] → 2-Acyl-sn-glycero-3-phosphoethanolamine (n-C12:0) [cytosol]

2. 2-Acyl-sn-glycero-3-phosphoethanolamine (n-C14:0) transporter via facilitated diffusion (periplasm)
   2-Acyl-sn-glycero-3-phosphoethanolamine (n-C14:0) [periplasm] → 2-Acyl-sn-glycero-3-phosphoethanolamine (n-C14:0) [cytosol]

3. 2-Acyl-sn-glycero-3-phosphoethanolamine (n-C14:1) transporter via facilitated diffusion (periplasm)
   2-Acyl-sn-glycero-3-phosphoethanolamine (n-C14:1) [periplasm] → 2-Acyl-sn-glycero-3-phosphoethanolamine (n-C14:1) [cytosol]

4. 2-Acyl-sn-glycero-3-phosphoethanolamine (n-C16:1) transporter via facilitated diffusion (periplasm)
   2-Acyl-sn-glycero-3-phosphoethanolamine (n-C16:1) [periplasm] → 2-Acyl-sn-glycero-3-phosphoethanolamine (n-C16:1) [cytosol]

5. 2-Acyl-sn-glycero-3-phosphoethanolamine (n-C18:0) transporter via facilitated diffusion (periplasm)
   2-Acyl-sn-glycero-3-phosphoethanolamine (n-C18:0) [periplasm] → 2-Acyl-sn-glycero-3-phosphoethanolamine (n-C18:0) [cytosol]

6. 2-Acyl-sn-glycero-3-phosphoethanolamine (n-C18:1) transporter via facilitated diffusion (periplasm)
   2-Acyl-sn-glycero-3-phosphoethanolamine (n-C18:1) [periplasm] → 2-Acyl-sn-glycero-3-phosphoethanolamine (n-C18:1) [cytosol]

7. 2DHGLCNkt tpp
   H+ [periplasm] + 2-Dehydro-D-gluconate [periplasm] → H+ [cytosol] + 2-Dehydro-D-gluconate [cytosol]

8. D Glycerate 2 phosphate phosphate antiporter periplasm
   Phosphate [cytosol] + D-Glycerate 2-phosphate [periplasm] → D-Glycerate 2-phosphate [cytosol] + Phosphate [periplasm]

9. 3 Phospho D glycerate phosphate antiporter periplasm
   Phosphate [cytosol] + 3-Phospho-D-glycerate [periplasm] → 3-Phospho-D-glycerate [cytosol] + Phosphate [periplasm]

10. 4 hydroxyphenylacetate transport in via proton symport periplasm
   H+ [periplasm] + 4-Hydroxyphenylacetate [periplasm] → H+ [cytosol] + 4-Hydroxyphenylacetate [cytosol]
   Genes: WP_051431915.1 or WP_051432514.1

11. 4-hydroxy-L-threonine transport
   H+ [periplasm] + 4-Hydroxy-L-threonine [periplasm] ⇌ 4-Hydroxy-L-threonine [cytosol] + H+ [cytosol]

12. Acetoacetate transport via proton symport  (periplasm)
   Acetoacetate [periplasm] + H+ [periplasm] ⇌ Acetoacetate [cytosol] + H+ [cytosol]
   Genes: WP_027288714.1

13. Cisaconitate transport periplasm
   Cis-Aconitate [periplasm] → Cis-Aconitate [cytosol]

14. Adenine transport via proton symport (reversible) (periplasm)
   Adenine [periplasm] + H+ [periplasm] ⇌ Adenine [cytosol] + H+ [cytosol]
   Genes: WP_027289087.1

15. D-alanyl-D-alanine (DalaDala) transport via ABC system (periplasm)
   ATP [cytosol] + H2O [cytosol] + D-Alanyl-D-alanine [periplasm] → ADP [cytosol] + D-Alanyl-D-alanine [cytosol] + H+ [cytosol] + Phosphate [cytosol]
   Genes: (WP_027288562.1 and WP_027289529.1 and WP_027289612.1 and WP_027289613.1 and WP_027289614.1) or (WP_027288562.1 and WP_027289529.1 and WP_027289613.1 and WP_027289614.1 and WP_027289765.1) or (WP_027289529.1 and WP_027289611.1 and WP_027289613.1 and WP_027289614.1 and WP_027289765.1)

16. Allantoin transport in via proton symport (periplasm)
   Allantoin [periplasm] + H+ [periplasm] ⇌ Allantoin [cytosol] + H+ [cytosol]
   Genes: WP_027288708.1

17. Arsenite transporter via sodium antiport (periplasm)
   Arsenite [cytosol] + Sodium [periplasm] → Sodium [cytosol] + Arsenite [periplasm]
   Genes: WP_037256508.1

18. L-aspartate transport via ABC system (periplasm), EC 3.6.3.21
   ATP [cytosol] + H2O [cytosol] + L-Aspartate [periplasm] → ADP [cytosol] + L-Aspartate [cytosol] + H+ [cytosol] + Phosphate [cytosol]
   Genes: WP_027288555.1 and WP_037256041.1 and WP_037256043.1 and WP_037256045.1

19. Butanesulfonate transport via ABC system (periplasm)
   ATP [cytosol] + H2O [cytosol] + Butanesulfonate [periplasm] → ADP [cytosol] + Butanesulfonate [cytosol] + H+ [cytosol] + Phosphate [cytosol]

20. Butyrate transport via proton symport, reversible (periplasm)
   Butyrate (n-C4:0) [periplasm] + H+ [periplasm] ⇌ Butyrate (n-C4:0) [cytosol] + H+ [cytosol]
   Genes: WP_027288714.1

21. Calcium transport via ABC system (periplasm), EC 3.6.3.8
   ATP [cytosol] + H2O [cytosol] + Calcium [periplasm] → ADP [cytosol] + Calcium [cytosol] + H+ [cytosol] + Phosphate [cytosol]
   Genes: WP_027289724.1

22. L-Cysteinylglycine (Cys-Gly) transport via ABC system (periplasm)
   ATP [cytosol] + H2O [cytosol] + Cys-Gly [periplasm] → ADP [cytosol] + Cys-Gly [cytosol] + H+ [cytosol] + Phosphate [cytosol]
   Genes: (WP_027288562.1 and WP_027289529.1 and WP_027289612.1 and WP_027289613.1 and WP_027289614.1) or (WP_027288562.1 and WP_027289529.1 and WP_027289613.1 and WP_027289614.1 and WP_027289765.1) or (WP_027289529.1 and WP_027289611.1 and WP_027289613.1 and WP_027289614.1 and WP_027289765.1)

23. Choline transport via proton symport (periplasm)
   Choline [periplasm] + H+ [periplasm] → Choline [cytosol] + H+ [cytosol]
   Genes: WP_027289616.1

24. CO2 transporter via diffusion (periplasm)
   CO2 [periplasm] ⇌ CO2 [cytosol]
   Genes: none (spontaneous)

25. D-arabinose transport via proton antiport (periplasm)
   H+ [periplasm] + D Arabinose [cytosol] → H+ [cytosol] + D Arabinose [periplasm]
   Genes: WP_027288251.1 or WP_051431934.1

26. Deoxy D ribose transport via proton symport periplasm
   H+ [periplasm] + Deoxyribose [periplasm] ⇌ H+ [cytosol] + Deoxyribose [cytosol]

27. 1-deoxy-d-xyluose transport
   H+ [periplasm] + 1-deoxy-D-xylulose [periplasm] → 1-deoxy-D-xylulose [cytosol] + H+ [cytosol]

28. Ethanol reversible transport via diffusion (periplasm)
   Ethanol [periplasm] ⇌ Ethanol [cytosol]
   Genes: none (spontaneous)

29. Fatty-acid--CoA ligase (isobutanoate transport via vectoral Co-A coupling)
   ATP [cytosol] + CoA [cytosol] + H+ [periplasm] + Isobutyrate [periplasm] → AMP [cytosol] + H+ [cytosol] + Diphosphate [cytosol] + Isobutyryl-CoA [cytosol]
   Genes: WP_027289900.1

30. Fatty-acid--CoA ligase (butanoate transport via vectoral Co-A coupling)
   ATP [cytosol] + CoA [cytosol] + Butyrate (n-C4:0) [periplasm] + H+ [periplasm] → AMP [cytosol] + Butanoyl-CoA [cytosol] + H+ [cytosol] + Diphosphate [cytosol]
   Genes: WP_027289900.1

31. Fatty-acid--CoA ligase (isovalerate transport via vectoral Co-A coupling)
   ATP [cytosol] + CoA [cytosol] + H+ [periplasm] + 3-Methylbutanoic acid [periplasm] → AMP [cytosol] + H+ [cytosol] + Diphosphate [cytosol] + Isovaleryl-CoA [cytosol]
   Genes: WP_027289900.1

32. Iron (II) transport via ABC system (GTP) (periplasm)
   GTP [cytosol] + H2O [cytosol] + Fe2+ [periplasm] → Fe2+ [cytosol] + GDP [cytosol] + H+ [cytosol] + Phosphate [cytosol]
   Genes: WP_027289584.1

33. Iron (III) transport via ABC system (GTP) (periplasm)
   GTP [cytosol] + H2O [cytosol] + Fe3+ [periplasm] → Fe3+ [cytosol] + GDP [cytosol] + H+ [cytosol] + Phosphate [cytosol]
   Genes: WP_027289584.1

34. Formamide transport
   Formamide [cytosol] ⇌ Formamide [periplasm]

35. Sn-glycerol-3-phosphocholine transport via ABC system (periplasm)
   ATP [cytosol] + H2O [cytosol] + Sn-Glycero-3-phosphocholine [periplasm] → ADP [cytosol] + Sn-Glycero-3-phosphocholine [cytosol] + H+ [cytosol] + Phosphate [cytosol]
   Genes: (WP_027288491.1 and WP_027288492.1 and WP_027288493.1 and WP_027288494.1) or (WP_027288491.1 and WP_027288492.1 and WP_027288493.1 and WP_027289739.1)

36. Sn-glycerol-3-phosphoethanolamine transport via ABC system (periplasm)
   ATP [cytosol] + H2O [cytosol] + Sn-Glycero-3-phosphoethanolamine [periplasm] → ADP [cytosol] + Sn-Glycero-3-phosphoethanolamine [cytosol] + H+ [cytosol] + Phosphate [cytosol]
   Genes: (WP_027288491.1 and WP_027288492.1 and WP_027288493.1 and WP_027288494.1) or (WP_027288491.1 and WP_027288492.1 and WP_027288493.1 and WP_027289739.1)

37. Sn-glycerol-3-phosphoglycerol transport via ABC system (periplasm)
   ATP [cytosol] + H2O [cytosol] + Glycerophosphoglycerol [periplasm] → ADP [cytosol] + Glycerophosphoglycerol [cytosol] + H+ [cytosol] + Phosphate [cytosol]
   Genes: (WP_027288491.1 and WP_027288492.1 and WP_027288493.1 and WP_027288494.1) or (WP_027288491.1 and WP_027288492.1 and WP_027288493.1 and WP_027289739.1)

38. Sn-glycerol-3-phosphoethanolamine transport via ABC system (periplasm)
   ATP [cytosol] + H2O [cytosol] + Sn-Glycero-3-phospho-1-inositol [periplasm] → ADP [cytosol] + Sn-Glycero-3-phospho-1-inositol [cytosol] + H+ [cytosol] + Phosphate [cytosol]
   Genes: (WP_027288491.1 and WP_027288492.1 and WP_027288493.1 and WP_027288494.1) or (WP_027288491.1 and WP_027288492.1 and WP_027288493.1 and WP_027289739.1)

39. Sn-glycerol-3-phosphoserine transport via ABC system (periplasm)
   ATP [cytosol] + H2O [cytosol] + Glycerophosphoserine [periplasm] → ADP [cytosol] + Glycerophosphoserine [cytosol] + H+ [cytosol] + Phosphate [cytosol]
   Genes: (WP_027288491.1 and WP_027288492.1 and WP_027288493.1 and WP_027288494.1) or (WP_027288491.1 and WP_027288492.1 and WP_027288493.1 and WP_027289739.1)

40. L-galactonate transport via proton symport (periplasm)
   L-Galactonate [periplasm] + H+ [periplasm] → L-Galactonate [cytosol] + H+ [cytosol]
   Genes: WP_051431915.1

41. D-gluconate transport via proton symport, reversible (periplasm)
   D-Gluconate [periplasm] + H+ [periplasm] ⇌ D-Gluconate [cytosol] + H+ [cytosol]

42. D-glucose transport in via proton symport (periplasm)
   D-Glucose [periplasm] + H+ [periplasm] → D-Glucose [cytosol] + H+ [cytosol]
   Genes: WP_027287927.1

43. L-glutamate transport via ABC system (periplasm), EC 3.6.3.21
   ATP [cytosol] + H2O [cytosol] + L-Glutamate [periplasm] → ADP [cytosol] + L-Glutamate [cytosol] + H+ [cytosol] + Phosphate [cytosol]
   Genes: WP_027288555.1 and WP_037256041.1 and WP_037256043.1 and WP_037256045.1

44. Sn-Glycerol 2-phosphate transport via ABC system (periplasm)
   ATP [cytosol] + H2O [cytosol] + Glycerol 2-phosphate [periplasm] → ADP [cytosol] + Glycerol 2-phosphate [cytosol] + H+ [cytosol] + Phosphate [cytosol]
   Genes: (WP_027288491.1 and WP_027288492.1 and WP_027288493.1 and WP_027288494.1) or (WP_027288491.1 and WP_027288492.1 and WP_027288493.1 and WP_027289739.1)

45. Sn-Glycerol 3-phosphate transport via ABC system (periplasm), EC 3.6.3.20
   ATP [cytosol] + H2O [cytosol] + Glycerol 3-phosphate [periplasm] → ADP [cytosol] + Glycerol 3-phosphate [cytosol] + H+ [cytosol] + Phosphate [cytosol]
   Genes: (WP_027288491.1 and WP_027288492.1 and WP_027288493.1 and WP_027288494.1) or (WP_027288491.1 and WP_027288492.1 and WP_027288493.1 and WP_027289739.1)

46. Glycerol transport via channel (periplasm)
   Glycerol [cytosol] ⇌ Glycerol [periplasm]
   Genes: none (spontaneous)

47. Guanine transport via diffusion (periplasm)
   Guanine [periplasm] ⇌ Guanine [cytosol]

48. L-gulonate transport
   H+ [periplasm] + L-gulonate [periplasm] ⇌ H+ [cytosol] + L-gulonate [cytosol]

49. H2O transport via diffusion (periplasm)
   H2O [periplasm] ⇌ H2O [cytosol]
   Genes: none (spontaneous)

50. Hexanoate transport via proton symport, reversible (periplasm)
   H+ [periplasm] + Hexanoate (n-C6:0) [periplasm] ⇌ H+ [cytosol] + Hexanoate (n-C6:0) [cytosol]
   Genes: WP_027288714.1

51. L-histidine transport via ABC system (periplasm), EC 3.6.3.21
   ATP [cytosol] + H2O [cytosol] + L-Histidine [periplasm] → ADP [cytosol] + H+ [cytosol] + L-Histidine [cytosol] + Phosphate [cytosol]
   Genes: (WP_027288555.1 and WP_037256041.1 and WP_037256043.1 and WP_037256045.1) or (WP_027287971.1 and WP_027288902.1 and WP_027288903.1 and WP_027288904.1 and WP_037256258.1)

52. Hypoxanthine transport (periplasm)
   Hypoxanthine [periplasm] ⇌ Hypoxanthine [cytosol]

53. ICITt kt
   H+ [periplasm] + Isocitrate [periplasm] ⇌ H+ [cytosol] + Isocitrate [cytosol]

54. L-isoleucine transport via ABC system (periplasm)
   ATP [cytosol] + H2O [cytosol] + L-Isoleucine [periplasm] → ADP [cytosol] + H+ [cytosol] + L-Isoleucine [cytosol] + Phosphate [cytosol]
   Genes: (WP_027288555.1 and WP_037256041.1 and WP_037256043.1 and WP_037256045.1) or (WP_027288659.1 and WP_027288660.1 and WP_027288758.1 and WP_081728671.1 and WP_081728672.1) or (WP_027288662.1 and WP_027288757.1 and WP_027288792.1 and WP_027288821.1 and WP_027289574.1)

55. KDO(2)-lipid IV A transport via ABC system (periplasm)
   ATP [cytosol] + H2O [cytosol] + KDO(2)-lipid IV(A) [cytosol] → ADP [cytosol] + H+ [cytosol] + Phosphate [cytosol] + KDO(2)-lipid IV(A) [periplasm]
   Genes: WP_037255664.1 or WP_037255791.1 or WP_081728794.1

56. L-leucine transport via ABC system (periplasm)
   ATP [cytosol] + H2O [cytosol] + L-Leucine [periplasm] → ADP [cytosol] + H+ [cytosol] + L-Leucine [cytosol] + Phosphate [cytosol]
   Genes: (WP_027288555.1 and WP_037256041.1 and WP_037256043.1 and WP_037256045.1) or (WP_027288660.1 and WP_027288758.1 and WP_027288820.1 and WP_081728671.1) or (WP_027287971.1 and WP_027288902.1 and WP_027288903.1 and WP_027288904.1 and WP_037256258.1) or (WP_027288659.1 and WP_027288660.1 and WP_027288758.1 and WP_081728671.1 and WP_081728672.1) or (WP_027288662.1 and WP_027288757.1 and WP_027288792.1 and WP_027288821.1 and WP_027289574.1)

57. Methanol reversible transport via diffusion (periplasm)
   Methanol [periplasm] ⇌ Methanol [cytosol]
   Genes: none (spontaneous)

58. L-methionine transport via ABC system (periplasm)
   ATP [cytosol] + H2O [cytosol] + L-Methionine [periplasm] → ADP [cytosol] + H+ [cytosol] + L-Methionine [cytosol] + Phosphate [cytosol]
   Genes: (WP_027289460.1 and WP_027289461.1) or (WP_027289459.1 and WP_027289460.1 and WP_027289461.1) or (WP_027288555.1 and WP_037256041.1 and WP_037256043.1 and WP_037256045.1)

59. Manganese (Mn+2) transport in via proton symport (periplasm)
   H+ [periplasm] + Mn2+ [periplasm] → H+ [cytosol] + Mn2+ [cytosol]
   Genes: WP_027287875.1

60. Nitrate transport in via proton symport (periplasm)
   H+ [periplasm] + Nitrate [periplasm] → H+ [cytosol] + Nitrate [cytosol]
   Genes: WP_051432211.1

61. Oxaloacetate transport via proton symport 2 H  periplasm
   2 H+ [periplasm] + Oxaloacetate [periplasm] → 2 H+ [cytosol] + Oxaloacetate [cytosol]

62. Ornithine transport via ABC system (periplasm), EC 3.6.3.21
   ATP [cytosol] + H2O [cytosol] + Ornithine [periplasm] → ADP [cytosol] + H+ [cytosol] + Ornithine [cytosol] + Phosphate [cytosol]
   Genes: WP_027287232.1 and WP_027287233.1 and WP_027287234.1 and WP_037256793.1

63. Oxalate:Formate antiporter (periplasm)
   Formate [cytosol] + Oxalate [periplasm] ⇌ Oxalate [cytosol] + Formate [periplasm]

64. Phosphatidate transport via ABC system (n-C12:0, periplasm)
   ATP [cytosol] + H2O [cytosol] + 1,2-didodecanoyl-sn-glycerol 3-phosphate [cytosol] → ADP [cytosol] + H+ [cytosol] + Phosphate [cytosol] + 1,2-didodecanoyl-sn-glycerol 3-phosphate [periplasm]
   Genes: WP_037255664.1 or WP_037255791.1 or WP_081728794.1

65. Phosphatidate transport via ABC system (n-C14:0, periplasm)
   ATP [cytosol] + H2O [cytosol] + 1,2-ditetradecanoyl-sn-glycerol 3-phosphate [cytosol] → ADP [cytosol] + H+ [cytosol] + Phosphate [cytosol] + 1,2-ditetradecanoyl-sn-glycerol 3-phosphate [periplasm]
   Genes: WP_037255664.1 or WP_037255791.1 or WP_081728794.1

66. Phosphatidate transport via ABC system (n-C14:1, periplasm)
   ATP [cytosol] + H2O [cytosol] + 1,2-ditetradec-7-enoyl-sn-glycerol 3-phosphate [cytosol] → ADP [cytosol] + H+ [cytosol] + Phosphate [cytosol] + 1,2-ditetradec-7-enoyl-sn-glycerol 3-phosphate [periplasm]
   Genes: WP_037255664.1 or WP_037255791.1 or WP_081728794.1

67. Phosphatidate transport via ABC system (n-C16:0, periplasm)
   ATP [cytosol] + H2O [cytosol] + 1,2-dihexadecanoyl-sn-glycerol 3-phosphate [cytosol] → ADP [cytosol] + H+ [cytosol] + Phosphate [cytosol] + 1,2-dihexadecanoyl-sn-glycerol 3-phosphate [periplasm]
   Genes: WP_037255664.1 or WP_037255791.1 or WP_081728794.1

68. Phosphatidate transport via ABC system (n-C16:1, periplasm)
   ATP [cytosol] + H2O [cytosol] + 1,2-dihexadec-9-enoyl-sn-glycerol 3-phosphate [cytosol] → ADP [cytosol] + H+ [cytosol] + Phosphate [cytosol] + 1,2-dihexadec-9-enoyl-sn-glycerol 3-phosphate [periplasm]
   Genes: WP_037255664.1 or WP_037255791.1 or WP_081728794.1

69. Phosphatidate transport via ABC system (n-C18:0, periplasm)
   ATP [cytosol] + H2O [cytosol] + 1,2-dioctadecanoyl-sn-glycerol 3-phosphate [cytosol] → ADP [cytosol] + H+ [cytosol] + Phosphate [cytosol] + 1,2-dioctadecanoyl-sn-glycerol 3-phosphate [periplasm]
   Genes: WP_037255664.1 or WP_037255791.1 or WP_081728794.1

70. Phosphatidate transport via ABC system (n-C18:1, periplasm)
   ATP [cytosol] + H2O [cytosol] + 1,2-dioctadec-11-enoyl-sn-glycerol 3-phosphate [cytosol] → ADP [cytosol] + H+ [cytosol] + Phosphate [cytosol] + 1,2-dioctadec-11-enoyl-sn-glycerol 3-phosphate [periplasm]
   Genes: WP_037255664.1 or WP_037255791.1 or WP_081728794.1

71. Phenylacetic acid transport via sodium symport MSF
   Sodium [periplasm] + Phenylacetic acid [periplasm] ⇌ Sodium [cytosol] + Phenylacetic acid [cytosol]

72. Phosphatidylethanolamine transport via ABC system (n-C12:0, periplasm)
   ATP [cytosol] + H2O [cytosol] + Phosphatidylethanolamine (didodecanoyl, n-C12:0) [cytosol] → ADP [cytosol] + H+ [cytosol] + Phosphate [cytosol] + Phosphatidylethanolamine (didodecanoyl, n-C12:0) [periplasm]
   Genes: WP_037255664.1 or WP_037255791.1 or WP_081728794.1

73. Phosphatidylethanolamine transport via ABC system (n-C14:0, periplasm)
   ATP [cytosol] + H2O [cytosol] + Phosphatidylethanolamine (ditetradecanoyl, n-C14:0) [cytosol] → ADP [cytosol] + H+ [cytosol] + Phosphate [cytosol] + Phosphatidylethanolamine (ditetradecanoyl, n-C14:0) [periplasm]
   Genes: WP_037255664.1 or WP_037255791.1 or WP_081728794.1

74. Phosphatidylethanolamine transport via ABC system (n-C14:1, periplasm)
   ATP [cytosol] + H2O [cytosol] + Phosphatidylethanolamine (ditetradec-7-enoyl, n-C14:1) [cytosol] → ADP [cytosol] + H+ [cytosol] + Phosphate [cytosol] + Phosphatidylethanolamine (ditetradec-7-enoyl, n-C14:1) [periplasm]
   Genes: WP_037255664.1 or WP_037255791.1 or WP_081728794.1

75. Phosphatidylethanolamine transport via ABC system (n-C16:0, periplasm)
   ATP [cytosol] + H2O [cytosol] + Phosphatidylethanolamine (dihexadecanoyl, n-C16:0) [cytosol] → ADP [cytosol] + H+ [cytosol] + Phosphate [cytosol] + Phosphatidylethanolamine (dihexadecanoyl, n-C16:0) [periplasm]
   Genes: WP_037255664.1 or WP_037255791.1 or WP_081728794.1

76. Phosphatidylethanolamine transport via ABC system (n-C16:1, periplasm)
   ATP [cytosol] + H2O [cytosol] + Phosphatidylethanolamine (dihexadec-9enoyl, n-C16:1) [cytosol] → ADP [cytosol] + H+ [cytosol] + Phosphate [cytosol] + Phosphatidylethanolamine (dihexadec-9enoyl, n-C16:1) [periplasm]
   Genes: WP_037255664.1 or WP_037255791.1 or WP_081728794.1

77. Phosphatidylethanolamine transport via ABC system (n-C18:0, periplasm)
   ATP [cytosol] + H2O [cytosol] + Phosphatidylethanolamine (dioctadecanoyl, n-C18:0) [cytosol] → ADP [cytosol] + H+ [cytosol] + Phosphate [cytosol] + Phosphatidylethanolamine (dioctadecanoyl, n-C18:0) [periplasm]
   Genes: WP_037255664.1 or WP_037255791.1 or WP_081728794.1

78. Phosphatidylethanolamine transport via ABC system (n-C18:1, periplasm)
   ATP [cytosol] + H2O [cytosol] + Phosphatidylethanolamine (dioctadec-11-enoyl, n-C18:1) [cytosol] → ADP [cytosol] + H+ [cytosol] + Phosphate [cytosol] + Phosphatidylethanolamine (dioctadec-11-enoyl, n-C18:1) [periplasm]
   Genes: WP_037255664.1 or WP_037255791.1 or WP_081728794.1

79. Phosphatidylglycerol transport via ABC system (n-C12:0, periplasm)
   ATP [cytosol] + H2O [cytosol] + Phosphatidylglycerol (didodecanoyl, n-C12:0) [cytosol] → ADP [cytosol] + H+ [cytosol] + Phosphate [cytosol] + Phosphatidylglycerol (didodecanoyl, n-C12:0) [periplasm]
   Genes: WP_037255664.1 or WP_037255791.1 or WP_081728794.1

80. Phosphatidylglycerol transport via ABC system (n-C14:0, periplasm)
   ATP [cytosol] + H2O [cytosol] + Phosphatidylglycerol (ditetradecanoyl, n-C14:0) [cytosol] → ADP [cytosol] + H+ [cytosol] + Phosphate [cytosol] + Phosphatidylglycerol (ditetradecanoyl, n-C14:0) [periplasm]
   Genes: WP_037255664.1 or WP_037255791.1 or WP_081728794.1

81. Phosphatidylglycerol transport via ABC system (n-C14:1, periplasm)
   ATP [cytosol] + H2O [cytosol] + Phosphatidylglycerol (ditetradec-7-enoyl, n-C14:1) [cytosol] → ADP [cytosol] + H+ [cytosol] + Phosphate [cytosol] + Phosphatidylglycerol (ditetradec-7-enoyl, n-C14:1) [periplasm]
   Genes: WP_037255664.1 or WP_037255791.1 or WP_081728794.1

82. Phosphatidylglycerol transport via ABC system (n-C16:0, periplasm)
   ATP [cytosol] + H2O [cytosol] + Phosphatidylglycerol (dihexadecanoyl, n-C16:0) [cytosol] → ADP [cytosol] + H+ [cytosol] + Phosphate [cytosol] + Phosphatidylglycerol (dihexadecanoyl, n-C16:0) [periplasm]
   Genes: WP_037255664.1 or WP_037255791.1 or WP_081728794.1

83. Phosphatidylglycerol transport via ABC system (n-C16:1, periplasm)
   ATP [cytosol] + H2O [cytosol] + Phosphatidylglycerol (dihexadec-9-enoyl, n-C16:1) [cytosol] → ADP [cytosol] + H+ [cytosol] + Phosphate [cytosol] + Phosphatidylglycerol (dihexadec-9-enoyl, n-C16:1) [periplasm]
   Genes: WP_037255664.1 or WP_037255791.1 or WP_081728794.1

84. Phosphatidylglycerol transport via ABC system (n-C18:0, periplasm)
   ATP [cytosol] + H2O [cytosol] + Phosphatidylglycerol (dioctadecanoyl, n-C18:0) [cytosol] → ADP [cytosol] + H+ [cytosol] + Phosphate [cytosol] + Phosphatidylglycerol (dioctadecanoyl, n-C18:0) [periplasm]
   Genes: WP_037255664.1 or WP_037255791.1 or WP_081728794.1

85. Phosphatidylglycerol transport via ABC system (n-C18:1, periplasm)
   ATP [cytosol] + H2O [cytosol] + Phosphatidylglycerol (dioctadec-11-enoyl, n-C18:1) [cytosol] → ADP [cytosol] + H+ [cytosol] + Phosphate [cytosol] + Phosphatidylglycerol (dioctadec-11-enoyl, n-C18:1) [periplasm]
   Genes: WP_037255664.1 or WP_037255791.1 or WP_081728794.1

86. Phosphatidylglycerophosphate transport via ABC system (n-C12:0, periplasm)
   ATP [cytosol] + H2O [cytosol] + Phosphatidylglycerophosphate (didodecanoyl, n-C12:0) [cytosol] → ADP [cytosol] + H+ [cytosol] + Phosphate [cytosol] + Phosphatidylglycerophosphate (didodecanoyl, n-C12:0) [periplasm]
   Genes: WP_037255664.1 or WP_037255791.1 or WP_081728794.1

87. Phosphatidylglycerophosphate transport via ABC system (n-C14:0, periplasm)
   ATP [cytosol] + H2O [cytosol] + Phosphatidylglycerophosphate (ditetradecanoyl, n-C14:0) [cytosol] → ADP [cytosol] + H+ [cytosol] + Phosphate [cytosol] + Phosphatidylglycerophosphate (ditetradecanoyl, n-C14:0) [periplasm]
   Genes: WP_037255664.1 or WP_037255791.1 or WP_081728794.1

88. Phosphatidylglycerophosphate transport via ABC system (n-C14:1, periplasm)
   ATP [cytosol] + H2O [cytosol] + Phosphatidylglycerophosphate (ditetradec-7-enoyl, n-C14:1) [cytosol] → ADP [cytosol] + H+ [cytosol] + Phosphate [cytosol] + Phosphatidylglycerophosphate (ditetradec-7-enoyl, n-C14:1) [periplasm]
   Genes: WP_037255664.1 or WP_037255791.1 or WP_081728794.1

89. Phosphatidylglycerophosphate transport via ABC system (n-C16:0, periplasm)
   ATP [cytosol] + H2O [cytosol] + Phosphatidylglycerophosphate (dihexadecanoyl, n-C16:0) [cytosol] → ADP [cytosol] + H+ [cytosol] + Phosphate [cytosol] + Phosphatidylglycerophosphate (dihexadecanoyl, n-C16:0) [periplasm]
   Genes: WP_037255664.1 or WP_037255791.1 or WP_081728794.1

90. Phosphatidylglycerophosphate transport via ABC system (n-C16:1, periplasm)
   ATP [cytosol] + H2O [cytosol] + Phosphatidylglycerophosphate (dihexadec-9-enoyl, n-C16:1) [cytosol] → ADP [cytosol] + H+ [cytosol] + Phosphate [cytosol] + Phosphatidylglycerophosphate (dihexadec-9-enoyl, n-C16:1) [periplasm]
   Genes: WP_037255664.1 or WP_037255791.1 or WP_081728794.1

91. Phosphatidylglycerophosphate transport via ABC system (n-C18:0, periplasm)
   ATP [cytosol] + H2O [cytosol] + Phosphatidylglycerophosphate (dioctadecanoyl, n-C18:0) [cytosol] → ADP [cytosol] + H+ [cytosol] + Phosphate [cytosol] + Phosphatidylglycerophosphate (dioctadecanoyl, n-C18:0) [periplasm]
   Genes: WP_037255664.1 or WP_037255791.1 or WP_081728794.1

92. Phosphatidylglycerophosphate transport via ABC system (n-C18:1, periplasm)
   ATP [cytosol] + H2O [cytosol] + Phosphatidylglycerophosphate (dioctadec-11-enoyl, n-C18:1) [cytosol] → ADP [cytosol] + H+ [cytosol] + Phosphate [cytosol] + Phosphatidylglycerophosphate (dioctadec-11-enoyl, n-C18:1) [periplasm]
   Genes: WP_037255664.1 or WP_037255791.1 or WP_081728794.1

93. H+/Propionate symporter (periplasm)
   H+ [periplasm] + Propionate (n-C3:0) [periplasm] → H+ [cytosol] + Propionate (n-C3:0) [cytosol]

94. 3-phenylpropionate transport via proton symport, reversible (periplasm)
   H+ [periplasm] + Phenylpropanoate [periplasm] ⇌ H+ [cytosol] + Phenylpropanoate [cytosol]
   Genes: WP_081728731.1

95. L-proline transport via ABC system (periplasm)
   ATP [cytosol] + H2O [cytosol] + L-Proline [periplasm] → ADP [cytosol] + H+ [cytosol] + Phosphate [cytosol] + L-Proline [cytosol]
   Genes: (WP_027288369.1 and WP_027289515.1 and WP_051432082.1) or (WP_027288555.1 and WP_037256041.1 and WP_037256043.1 and WP_037256045.1) or (WP_027287971.1 and WP_027288902.1 and WP_027288903.1 and WP_027288904.1 and WP_037256258.1)

96. L-Prolinylglycine (Pro-Gly) transport via ABC system (periplasm)
   ATP [cytosol] + H2O [cytosol] + L-Prolinylglycine [periplasm] → ADP [cytosol] + H+ [cytosol] + Phosphate [cytosol] + L-Prolinylglycine [cytosol]
   Genes: (WP_027288562.1 and WP_027289529.1 and WP_027289612.1 and WP_027289613.1 and WP_027289614.1) or (WP_027288562.1 and WP_027289529.1 and WP_027289613.1 and WP_027289614.1 and WP_027289765.1) or (WP_027289529.1 and WP_027289611.1 and WP_027289613.1 and WP_027289614.1 and WP_027289765.1)

97. Putrescine transport via ABC system (periplasm), EC 3.6.3.31
   ATP [cytosol] + H2O [cytosol] + Putrescine [periplasm] → ADP [cytosol] + H+ [cytosol] + Phosphate [cytosol] + Putrescine [cytosol]
   Genes: WP_081728911.1 or (WP_027287689.1 and WP_027287692.1 and WP_037255746.1 and WP_081728449.1) or (WP_027287689.1 and WP_027287692.1 and WP_081728449.1 and WP_081728450.1) or (WP_027287692.1 and WP_027287917.1 and WP_037255746.1 and WP_081728449.1) or (WP_027288042.1 and WP_027288045.1 and WP_051431881.1 and WP_051431882.1) or (WP_027288643.1 and WP_037256071.1 and WP_051432040.1 and WP_051432235.1)

98. D-ribose transport via ABC system (periplasm), EC 3.6.3.17
   ATP [cytosol] + H2O [cytosol] + D-Ribose [periplasm] → ADP [cytosol] + H+ [cytosol] + Phosphate [cytosol] + D-Ribose [cytosol]
   Genes: WP_027287131.1

99. Taurine transport via ABC system (periplasm), EC 3.6.3.36
   ATP [cytosol] + H2O [cytosol] + Taurine [periplasm] → ADP [cytosol] + H+ [cytosol] + Phosphate [cytosol] + Taurine [cytosol]

100. UHBZ1t LPAREN pp RPAREN
   H+ [periplasm] + 4-Hydroxybenzoate [periplasm] ⇌ 4-Hydroxybenzoate [cytosol] + H+ [cytosol]

101. L-valine transport via ABC system (periplasm)
   ATP [cytosol] + H2O [cytosol] + L-Valine [periplasm] → ADP [cytosol] + H+ [cytosol] + Phosphate [cytosol] + L-Valine [cytosol]
   Genes: (WP_027288555.1 and WP_037256041.1 and WP_037256043.1 and WP_037256045.1) or (WP_027288659.1 and WP_027288660.1 and WP_027288758.1 and WP_081728671.1 and WP_081728672.1) or (WP_027288662.1 and WP_027288757.1 and WP_027288792.1 and WP_027288821.1 and WP_027289574.1)

102. L-arabinose transport via proton symport (periplasm)
   L-Arabinose [periplasm] + H+ [periplasm] ⇌ L-Arabinose [cytosol] + H+ [cytosol]

103. L-arabinose transport via proton antiport (periplasm)
   L-Arabinose [cytosol] + H+ [periplasm] → H+ [cytosol] + L-Arabinose [periplasm]
   Genes: WP_027288251.1

104. L-arginine transport via ABC system (periplasm), EC 3.6.3.21
   ATP [cytosol] + H2O [cytosol] + L-Arginine [periplasm] → ADP [cytosol] + L-Arginine [cytosol] + H+ [cytosol] + Phosphate [cytosol]
   Genes: (WP_027287232.1 and WP_027287233.1 and WP_027287234.1 and WP_037256793.1) or (WP_027288555.1 and WP_037256041.1 and WP_037256043.1 and WP_037256045.1)

105. L-arginine transport out via proton antiport (cytoplasm to periplasm)
   L-Arginine [cytosol] + H+ [periplasm] → H+ [cytosol] + L-Arginine [periplasm]
   Genes: WP_027289568.1

106. Arsenate reversible transport via symport (periplasm)
   H+ [periplasm] + Arsenate [periplasm] ⇌ Arsenate [cytosol] + H+ [cytosol]

107. Arsenate transporter via sodium antiport (periplasm)
   Arsenate [cytosol] + Sodium [periplasm] → Sodium [cytosol] + Arsenate [periplasm]
   Genes: WP_037256508.1

108. L-cysteine uptake via ABC system (periplasm), EC 3.6.3.21
   ATP [cytosol] + H2O [cytosol] + L-Cysteine [periplasm] → ADP [cytosol] + L-Cysteine [cytosol] + H+ [cytosol] + Phosphate [cytosol]

109. L-cysteine export via facilitated transport
   L-Cysteine [cytosol] → L-Cysteine [periplasm]
   Genes: WP_027289354.1 or WP_027289804.1 or WP_081728764.1

110. Glutathione export via ABC system (cytoplasm to periplasm)
   ATP [cytosol] + Reduced glutathione [cytosol] + H2O [cytosol] → ADP [cytosol] + H+ [cytosol] + Phosphate [cytosol] + Reduced glutathione [periplasm]
   Genes: WP_027287110.1

111. Reduced glutathione via ABC system (periplasm)
   ATP [cytosol] + H2O [cytosol] + Reduced glutathione [periplasm] → ADP [cytosol] + Reduced glutathione [cytosol] + H+ [cytosol] + Phosphate [cytosol]
   Genes: WP_027287296.1 and WP_027289611.1 and WP_027289612.1 and WP_081728757.1

112. Lactose transport via proton aniport (periplasm)
   Lactose [cytosol] + H+ [periplasm] → H+ [cytosol] + Lactose [periplasm]
   Genes: WP_027288251.1

113. Lactose transport via proton symport (periplasm)
   H+ [periplasm] + Lactose [periplasm] ⇌ H+ [cytosol] + Lactose [cytosol]

114. L-lysine transport via ABC system (periplasm), EC 3.6.3.21
   ATP [cytosol] + H2O [cytosol] + L-Lysine [periplasm] → ADP [cytosol] + H+ [cytosol] + L-Lysine [cytosol] + Phosphate [cytosol]
   Genes: WP_027287232.1 and WP_027287233.1 and WP_027287234.1 and WP_037256793.1

115. L-lysine transport out via proton antiport (cytoplasm to periplasm)
   L-Lysine [cytosol] + H+ [periplasm] → H+ [cytosol] + L-Lysine [periplasm]
   Genes: WP_027288968.1 or WP_027289568.1

116. Melibiose transport in via symport (periplasm)
   H+ [periplasm] + Melibiose [periplasm] → H+ [cytosol] + Melibiose [cytosol]

117. Melibiose transport in via antiport (periplasm)
   Melibiose [cytosol] + H+ [periplasm] → H+ [cytosol] + Melibiose [periplasm]
   Genes: WP_027288251.1

118. Spermidine transport via ABC system (periplasm), EC 3.6.3.31
   ATP [cytosol] + H2O [cytosol] + Spermidine [periplasm] → ADP [cytosol] + H+ [cytosol] + Phosphate [cytosol] + Spermidine [cytosol]
   Genes: (WP_027288042.1 and WP_027288045.1 and WP_051431881.1 and WP_051431882.1) or (WP_027288643.1 and WP_037256071.1 and WP_051432040.1 and WP_051432235.1)

119. Spermidine transport out via proton antiport (periplasm)
   Spermidine [cytosol] + H+ [periplasm] → H+ [cytosol] + Spermidine [periplasm]

120. L-threonine transport via ABC system (periplasm)
   ATP [cytosol] + H2O [cytosol] + L-Threonine [periplasm] → ADP [cytosol] + H+ [cytosol] + Phosphate [cytosol] + L-Threonine [cytosol]
   Genes: WP_027288659.1 and WP_027288660.1 and WP_027288758.1 and WP_081728671.1 and WP_081728672.1

121. L-threonine efflux transport via proton antiport (periplasm)
   L-Threonine [cytosol] + H+ [periplasm] → H+ [cytosol] + L-Threonine [periplasm]
   Genes: WP_027288075.1